# Clcn2
Organism: Rattus norvegicus (translated from human by orthology)
Identifier: P35525
Protein name: Chloride channel protein 2

Regulation collected from pathway and interaction resources:
- A6HC66 regulates transcription of Clcn2 [HTRIdb; PMID 19828020]